A KEGG organism pathway
Organism: Vibrio campbellii ATCC BAA-1116 (Prokaryotes > Bacteria > other Gammaproteobacteria > Vibrio)
Projected from a reference pathway through KEGG orthologs, so not all of it need apply to this organism.

Reaction sequence 1
1. Phosphoenolpyruvate + D-Erythrose 4-phosphate => 2-Dehydro-3-deoxy-D-arabino-heptonate 7-phosphate. Phosphoenolpyruvate + D-Erythrose 4-phosphate + H2O <=> 2-Dehydro-3-deoxy-D-arabino-heptonate 7-phosphate + Orthophosphate (R01826, EC 2.5.1.54). Catalysed by 3-deoxy-7-phosphoheptulonate synthase: VIBHAR_00992, VIBHAR_02357, VIBHAR_06261.
2. 2-Dehydro-3-deoxy-D-arabino-heptonate 7-phosphate => 3-Dehydroquinate. 2-Dehydro-3-deoxy-D-arabino-heptonate 7-phosphate <=> 3-Dehydroquinate + Orthophosphate (R03083, EC 4.2.3.4). Catalysed by 3-dehydroquinate synthase: VIBHAR_00027.
3. 3-Dehydroquinate <=> 3-Dehydroshikimate. 3-Dehydroquinate <=> 3-Dehydroshikimate + H2O (R03084, EC 4.2.1.10). Catalysed by 3-dehydroquinate dehydratase II: VIBHAR_00170.
4. 3-Dehydroshikimate <=> Shikimate. Shikimate + NADP+ <=> 3-Dehydroshikimate + NADPH + H+ (R02413, EC 1.1.1.25). Catalysed by shikimate dehydrogenase: VIBHAR_00382.
5. Shikimate => Shikimate 3-phosphate. ATP + Shikimate <=> ADP + Shikimate 3-phosphate (R02412, EC 2.7.1.71). Catalysed by shikimate kinase: VIBHAR_00028.
6. Shikimate 3-phosphate <=> 5-O-(1-Carboxyvinyl)-3-phosphoshikimate. Phosphoenolpyruvate + Shikimate 3-phosphate <=> Orthophosphate + 5-O-(1-Carboxyvinyl)-3-phosphoshikimate (R03460, EC 2.5.1.19). Catalysed by 3-phosphoshikimate 1-carboxyvinyltransferase: VIBHAR_01572.
7. 5-O-(1-Carboxyvinyl)-3-phosphoshikimate => Chorismate. 5-O-(1-Carboxyvinyl)-3-phosphoshikimate <=> Chorismate + Orthophosphate (R01714, EC 4.2.3.5). Catalysed by chorismate synthase: VIBHAR_03114.

Reaction sequence 2
1. Chorismate => Anthranilate. Chorismate + Ammonia <=> Anthranilate + Pyruvate + H2O (R00985, EC 4.1.3.27). Catalysed by anthranilate synthase component I: VIBHAR_02758; anthranilate synthase component II: VIBHAR_02759. Alternatively: Chorismate + L-Glutamine <=> Anthranilate + Pyruvate + L-Glutamate (R00986, EC 4.1.3.27). Catalysed by anthranilate synthase component I: VIBHAR_02758; anthranilate synthase component II: VIBHAR_02759.
2. Anthranilate <=> N-(5-Phospho-D-ribosyl)anthranilate. N-(5-Phospho-D-ribosyl)anthranilate + Diphosphate <=> Anthranilate + 5-Phospho-alpha-D-ribose 1-diphosphate (R01073, EC 2.4.2.18). Catalysed by anthranilate phosphoribosyltransferase: VIBHAR_02760.
3. N-(5-Phospho-D-ribosyl)anthranilate <=> 1-(2-Carboxyphenylamino)-1-deoxy-D-ribulose 5-phosphate (R03509, EC 5.3.1.24). Catalysed by indole-3-glycerol phosphate synthase / phosphoribosylanthranilate isomerase: VIBHAR_02761.
4. 1-(2-Carboxyphenylamino)-1-deoxy-D-ribulose 5-phosphate <=> Indoleglycerol phosphate. 1-(2-Carboxyphenylamino)-1-deoxy-D-ribulose 5-phosphate <=> Indoleglycerol phosphate + CO2 + H2O (R03508, EC 4.1.1.48). Catalysed by indole-3-glycerol phosphate synthase / phosphoribosylanthranilate isomerase: VIBHAR_02761.
5. Indoleglycerol phosphate <=> L-Tryptophan. L-Serine + Indoleglycerol phosphate <=> L-Tryptophan + D-Glyceraldehyde 3-phosphate + H2O (R02722, EC 4.2.1.20). Catalysed by tryptophan synthase alpha chain: VIBHAR_02763; tryptophan synthase beta chain: VIBHAR_02762.

Reaction sequence 3
1. Chorismate <=> Prephenate (R01715, EC 5.4.99.5). Catalysed by chorismate mutase / prephenate dehydratase: VIBHAR_01001; chorismate mutase / prephenate dehydrogenase: VIBHAR_00993.
2. Prephenate => Phenylpyruvate. Prephenate <=> Phenylpyruvate + H2O + CO2 (R01373, EC 4.2.1.51, 4.2.1.91). Catalysed by cyclohexadienyl dehydratase: VIBHAR_00417; prephenate dehydratase: VIBHAR_06017; chorismate mutase / prephenate dehydratase: VIBHAR_01001.
3. Phenylpyruvate <=> L-Phenylalanine. L-Phenylalanine + 2-Oxoglutarate <=> Phenylpyruvate + L-Glutamate (R00694, EC 2.6.1.1, 2.6.1.57, 2.6.1.9). Catalysed by aspartate aminotransferase: VIBHAR_05719; histidinol-phosphate aminotransferase: VIBHAR_01832; aromatic-amino-acid transaminase: VIBHAR_01890.

Reaction sequence 4
1. Chorismate <=> Prephenate. Reaction R01715 (VIBHAR_01001, VIBHAR_00993), as in step 1 of reaction sequence 3.
2. Prephenate <=> 3-(4-Hydroxyphenyl)pyruvate. Prephenate + NAD+ <=> 3-(4-Hydroxyphenyl)pyruvate + CO2 + NADH + H+ (R01728, EC 1.3.1.12). Catalysed by chorismate mutase / prephenate dehydrogenase: VIBHAR_00993.
3. 3-(4-Hydroxyphenyl)pyruvate <=> L-Tyrosine. L-Tyrosine + 2-Oxoglutarate <=> 3-(4-Hydroxyphenyl)pyruvate + L-Glutamate (R00734, EC 2.6.1.1, 2.6.1.57, 2.6.1.9). Catalysed by aspartate aminotransferase: VIBHAR_05719; histidinol-phosphate aminotransferase: VIBHAR_01832; aromatic-amino-acid transaminase: VIBHAR_01890.

Further reactions
Prephenate => L-Arogenate. Oxaloacetate + L-Arogenate <=> L-Aspartate + Prephenate (R01731, EC 2.6.1.57). Catalysed by aromatic-amino-acid transaminase: VIBHAR_01890.
L-Arogenate => L-Phenylalanine. L-Arogenate <=> L-Phenylalanine + H2O + CO2 (R00691, EC 4.2.1.51, 4.2.1.91). Catalysed by cyclohexadienyl dehydratase: VIBHAR_00417; prephenate dehydratase: VIBHAR_06017; chorismate mutase / prephenate dehydratase: VIBHAR_01001.
Indoleglycerol phosphate <=> Indole. Indoleglycerol phosphate <=> Indole + D-Glyceraldehyde 3-phosphate (R02340, EC 4.2.1.20). Catalysed by tryptophan synthase alpha chain: VIBHAR_02763; tryptophan synthase beta chain: VIBHAR_02762.
Indole => L-Tryptophan. L-Serine + Indole <=> L-Tryptophan + H2O (R00674, EC 4.2.1.20). Catalysed by tryptophan synthase alpha chain: VIBHAR_02763; tryptophan synthase beta chain: VIBHAR_02762.
L-Phenylalanine => L-Tyrosine. Tetrahydrobiopterin + L-Phenylalanine + Oxygen <=> Dihydrobiopterin + L-Tyrosine + H2O (R01795, EC 1.14.16.1). Catalysed by phenylalanine-4-hydroxylase: VIBHAR_05421.

The pathway described above: Phenylalanine, tyrosine and tryptophan biosynthesis - Vibrio campbellii ATCC BAA-1116
KEGG pathway vha00400
Class: Metabolism > Amino acid metabolism

Modules complete in this genome
Shikimate pathway, phosphoenolpyruvate + erythrose-4P => chorismate (M00022)
Tryptophan biosynthesis, chorismate => tryptophan (M00023)
Phenylalanine biosynthesis, chorismate => phenylpyruvate => phenylalanine (M00024)
Tyrosine biosynthesis, chorismate => HPP => tyrosine (M00025)
